Amino acid transport defects (IEMs)
Organism: Danio rerio. WikiPathways WP5029.
This pathway was inferred from Homo sapiens pathway WP5029.gpml (WP5029_r140804) with a 88.0% conversion rate.
Classified as: Hartnup disease; lysinuric protein intolerance pathway; kidney cell; iminoglycinuria pathway; Hartnup disease pathway; cystinuria; cystinuria pathway; lysinuric protein intolerance; inborn error amino acid transport disorder pathway; dicarboxylic aminoaciduria; iminoglycinuria

Within the group of aminoacidurias, several renal amino acid transporters involved in reabsorption might be affected; this absorption takes place in the proximal convoluted tubule (PCT). This pathway presents four of these disorders, which proteins involved in the apical surface and one disorder where the protein is located at the basolateral surface of the renal tubule. One of these disorders, iminoglycinuria, is seen as a benign disease.


This pathway was inspired by Chapter 6 (edition 4) of the book of Blau (ISBN 3642403360 (978-3642403361)).

Steps of the pathway (the order is not curated; it follows the arrows of the diagram):
1. Acidic AA (L-glutamate, L-aspartate, D-aspartate, H⁺) is linked to Acidic AA (H⁺, L-glutamate, L-aspartate, D-aspartate) (catalysed by slc1a1; linked disease: Dicarboxylic amino aciduria (DA); PMID 7914198, 7521911, 8857541, 26690923, 21123949)
2. L-cysteine is linked to L-cysteine [apical surface of renal tubule] (catalysed by slc1a1; linked disease: Dicarboxylic amino aciduria (DA); PMID 21123949)
3. K⁺ [apical surface of renal tubule] is linked to K⁺ (also taking part, side not shown in the drawing: 3 Na⁺, 3 Na⁺ [apical surface of renal tubule]; catalysed by slc1a1; PMID 7521911, 8857541, 26690923)
4. Imino AA (H⁺, Glycine, Proline) is linked to Imino AA (H⁺, Glycine, Proline) (catalysed by slc38a5b [apical surface of renal tubule]; linked disease: Iminoglycinuria)
5. Basic AA [apical surface of renal tubule] is linked to Basic AA (also taking part, side not shown in the drawing: Neutral AA (Na⁺); catalysed by slc7a7 [apical surface of renal tubule]; linked disease: Lysinuric protein intolerance (LPI))
6. (Proline, Cl⁻, 2 Na⁺) is linked to (Proline, Cl⁻, 2 Na⁺) (catalysed by SLC6A20 [apical surface of renal tubule]; linked disease: Iminoglycinuria)
7. zgc:158423 [apical surface of renal tubule] binds slc7a7 [apical surface of renal tubule] (disulfide bond)
8. si:dkey-194e6.1 (cltrn) [apical surface of renal tubule] binds slc6a19b [apical surface of renal tubule] (PMID 19185582)
9. slc6a19b [apical surface of renal tubule] -> Iminoglycinuria (dashed line)
10. Neutral AA (Alanine, Na⁺, Asparagine, Cysteine, Glutamine, Glycine, Isoleucine, Leucine, Methionine, Phenylalanine, Proline, Serine, Threonine, Tryptophan, Tyrosine, Valine) is linked to Neutral AA (Alanine, Na⁺, Asparagine, Cysteine, Glutamine, Glycine, Isoleucine, Leucine, Methionine, Phenylalanine, Proline, Serine, Threonine, Tryptophan, Tyrosine, Valine) (catalysed by slc6a19b [apical surface of renal tubule]; linked disease: Hartnup disorder (HD))
11. slc3a1 [apical surface of renal tubule] binds slc7a9 [apical surface of renal tubule] (disulfide bond)
12. slc3a1 [apical surface of renal tubule] stimulates slc7a9 [apical surface of renal tubule] ("May function as an activator of SLC7A9 and be involved in the high-affinity reabsorption of cystine in the kidney tubule." [https://www.uniprot.org/uniprot/Q07837])
13. Basic AA (Arginine, Lysine, Histidine) is linked to Basic AA (Arginine, Lysine, Histidine) (also taking part, side not shown in the drawing: Cystine, Cystine [apical surface of renal tubule]; catalysed by slc7a9 [apical surface of renal tubule]; with Neutral AA [apical surface of renal tubule], Neutral AA; linked disease: Cystinuria)

Gene products (9): slc7a7, slc1a1, slc38a5b, slc6a20, slc6a19b, cltrn, slc3a1, slc7a9, zgc:158423

Small molecules: L-cysteine, 3 Na⁺, Cystine, L-glutamate, K⁺, Alanine, H⁺, L-aspartate, D-aspartate, Glycine, Proline, Cl⁻, 2 Na⁺, Na⁺, Asparagine, Cysteine, Glutamine, Isoleucine, Leucine, Methionine, Phenylalanine, Serine, Threonine, Tryptophan, Tyrosine, Valine, Arginine, Lysine, Histidine

Diagram labels: Tubulus lumen; Basolateral surface of renal tubule; Apical surface of renal tubule
Notes on components:
- K⁺: Potassium ion
- zgc:158423: Annotation basis: "The heterodimer formed by SLC3A2 and SLC7A6 or SLC3A2 and SLC7A7 mediates the uptake of dibasic amino acids (PubMed:9829974, PubMed:10903140)." Source: UniProt
Literature for components:
- L-glutamate: PMID 21123949
- L-aspartate: PMID 21123949
References:
- Shigeta Y et al. (2006) A novel missense mutation of SLC7A9 frequent in Japanese cystinuria cases affecting the C-terminus of the transporter. Kidney Int. PMID 16609684
- Nenad Blau et al. (2014) Physician's Guide to the Diagnosis, Treatment, and Follow-Up of Inherited Metabolic Diseases Springer. ISBN 9783642403361
- Arriza JL et al. (1994) Functional comparisons of three glutamate transporter subtypes cloned from human motor cortex. J Neurosci. PMID 7521911
- Kanai Y et al. (1994) The neuronal and epithelial human high affinity glutamate transporter. Insights into structure and mechanism of transport. J Biol Chem. PMID 7914198
- Feliubadaló L et al. (1999) Non-type I cystinuria caused by mutations in SLC7A9, encoding a subunit (bo,+AT) of rBAT. Nat Genet. PMID 10471498
- Pfeiffer R et al. (1999) Luminal heterodimeric amino acid transporter defective in cystinuria. Mol Biol Cell. PMID 10588648
- Bailey CG et al. (2011) Loss-of-function mutations in the glutamate transporter SLC1A1 cause human dicarboxylic aminoaciduria. J Clin Invest. PMID 21123949
- Camargo SM et al. (2009) Tissue-specific amino acid transporter partners ACE2 and collectrin differentially interact with hartnup mutations. Gastroenterology. PMID 19185582
- Abousaab A et al. (2016) Caveolin-1 Sensitivity of Excitatory Amino Acid Transporters EAAT1, EAAT2, EAAT3, and EAAT4. J Membr Biol. PMID 26690923
- Zerangue N et al. (1996) Flux coupling in a neuronal glutamate transporter. Nature. PMID 8857541